A KEGG organism pathway
Organism: Aminobacter sp. MSH1 (Prokaryotes > Bacteria > Alphaproteobacteria > Aminobacter)
Derived from the reference map by orthology, which does not show that the pathway is active here.

Reaction sequence 1
1. Phosphoenolpyruvate + D-Erythrose 4-phosphate => 2-Dehydro-3-deoxy-D-arabino-heptonate 7-phosphate. Phosphoenolpyruvate + D-Erythrose 4-phosphate + H2O <=> 2-Dehydro-3-deoxy-D-arabino-heptonate 7-phosphate + Orthophosphate (R01826, EC 2.5.1.54). Catalysed by 3-deoxy-7-phosphoheptulonate synthase: aroH (CO731_03261).
2. 2-Dehydro-3-deoxy-D-arabino-heptonate 7-phosphate => 3-Dehydroquinate. 2-Dehydro-3-deoxy-D-arabino-heptonate 7-phosphate <=> 3-Dehydroquinate + Orthophosphate (R03083, EC 4.2.3.4). Catalysed by 3-dehydroquinate synthase: aroB (CO731_01697).
3. 3-Dehydroquinate <=> 3-Dehydroshikimate. 3-Dehydroquinate <=> 3-Dehydroshikimate + H2O (R03084, EC 4.2.1.10). Catalysed by 3-dehydroquinate dehydratase II: aroQ_1 (CO731_03782), aroQ_2 (CO731_05314).
4. 3-Dehydroshikimate <=> Shikimate. Shikimate + NADP+ <=> 3-Dehydroshikimate + NADPH + H+ (R02413, EC 1.1.1.25). Catalysed by shikimate dehydrogenase: aroE (CO731_00927).
5. Shikimate => Shikimate 3-phosphate. ATP + Shikimate <=> ADP + Shikimate 3-phosphate (R02412, EC 2.7.1.71). Catalysed by shikimate kinase: aroK (CO731_01696).
6. Shikimate 3-phosphate <=> 5-O-(1-Carboxyvinyl)-3-phosphoshikimate. Phosphoenolpyruvate + Shikimate 3-phosphate <=> Orthophosphate + 5-O-(1-Carboxyvinyl)-3-phosphoshikimate (R03460, EC 2.5.1.19). Catalysed by 3-phosphoshikimate 1-carboxyvinyltransferase: aroA (CO731_00769).
7. 5-O-(1-Carboxyvinyl)-3-phosphoshikimate => Chorismate. 5-O-(1-Carboxyvinyl)-3-phosphoshikimate <=> Chorismate + Orthophosphate (R01714, EC 4.2.3.5). Catalysed by chorismate synthase: aroC (CO731_04578).

Reaction sequence 2
1. Chorismate => Anthranilate. Chorismate + Ammonia <=> Anthranilate + Pyruvate + H2O (R00985, EC 4.1.3.27). Catalysed by anthranilate synthase: trpE (CO731_02346). Alternatively: Chorismate + L-Glutamine <=> Anthranilate + Pyruvate + L-Glutamate (R00986, EC 4.1.3.27). Catalysed by anthranilate synthase: trpE.
2. Anthranilate <=> N-(5-Phospho-D-ribosyl)anthranilate. N-(5-Phospho-D-ribosyl)anthranilate + Diphosphate <=> Anthranilate + 5-Phospho-alpha-D-ribose 1-diphosphate (R01073, EC 2.4.2.18). Catalysed by anthranilate phosphoribosyltransferase: trpD (CO731_03364).
3. N-(5-Phospho-D-ribosyl)anthranilate <=> 1-(2-Carboxyphenylamino)-1-deoxy-D-ribulose 5-phosphate (R03509, EC 5.3.1.24). Catalysed by phosphoribosylanthranilate isomerase: trpF (CO731_00885).
4. 1-(2-Carboxyphenylamino)-1-deoxy-D-ribulose 5-phosphate <=> Indoleglycerol phosphate. 1-(2-Carboxyphenylamino)-1-deoxy-D-ribulose 5-phosphate <=> Indoleglycerol phosphate + CO2 + H2O (R03508, EC 4.1.1.48). Catalysed by indole-3-glycerol phosphate synthase: trpC (CO731_03363).
5. Indoleglycerol phosphate <=> L-Tryptophan. L-Serine + Indoleglycerol phosphate <=> L-Tryptophan + D-Glyceraldehyde 3-phosphate + H2O (R02722, EC 4.2.1.20). Catalysed by tryptophan synthase alpha chain: trpA (CO731_00887); tryptophan synthase beta chain: trpB (CO731_00886).

Reaction sequence 3
1. Chorismate <=> Prephenate (R01715, EC 5.4.99.5). Catalysed by chorismate mutase: tyrA (CO731_00968).
2. Prephenate => Phenylpyruvate. Prephenate <=> Phenylpyruvate + H2O + CO2 (R01373, EC 4.2.1.51). Catalysed by prephenate dehydratase: pheA (CO731_05243).
3. Phenylpyruvate <=> L-Phenylalanine. L-Phenylalanine + 2-Oxoglutarate <=> Phenylpyruvate + L-Glutamate (R00694, EC 2.6.1.1, 2.6.1.9). Catalysed by aspartate aminotransferase: CO731_02511; histidinol-phosphate aminotransferase: hisC2_1 (CO731_00367), hisC2_2 (CO731_01721), hisC2_3 (CO731_04366), hisC2_4 (CO731_05419); aspartate aminotransferase: aspC_3 (CO731_05294).

Further reactions
  Prephenate <=> 3-(4-Hydroxyphenyl)pyruvate. Prephenate + NAD+ <=> 3-(4-Hydroxyphenyl)pyruvate + CO2 + NADH + H+ (R01728, EC 1.3.1.12). Catalysed by cyclohexadieny/prephenate dehydrogenase: tyrC (CO731_01722).
  3-(4-Hydroxyphenyl)pyruvate <=> L-Tyrosine. L-Tyrosine + 2-Oxoglutarate <=> 3-(4-Hydroxyphenyl)pyruvate + L-Glutamate (R00734, EC 2.6.1.1, 2.6.1.9). Catalysed by aspartate aminotransferase: CO731_02511; histidinol-phosphate aminotransferase: hisC2_1, hisC2_2, hisC2_3, hisC2_4; aspartate aminotransferase: aspC_3.
  L-Arogenate => L-Tyrosine. L-Arogenate + NAD+ <=> L-Tyrosine + CO2 + NADH + H+ (R00732, EC 1.3.1.43). Catalysed by cyclohexadieny/prephenate dehydrogenase: tyrC.
  L-Arogenate => L-Phenylalanine. L-Arogenate <=> L-Phenylalanine + H2O + CO2 (R00691, EC 4.2.1.51). Catalysed by prephenate dehydratase: pheA.
  Shikimate <=> 3-Dehydroshikimate. Shikimate + PQQ <=> 3-Dehydroshikimate + PQQH2 (R02415, EC 1.1.5.8). Catalysed by quinate dehydrogenase (quinone): quiA (CO731_02353).
  Indoleglycerol phosphate <=> Indole. Indoleglycerol phosphate <=> Indole + D-Glyceraldehyde 3-phosphate (R02340, EC 4.2.1.20). Catalysed by tryptophan synthase alpha chain: trpA; tryptophan synthase beta chain: trpB.
  Indole => L-Tryptophan. L-Serine + Indole <=> L-Tryptophan + H2O (R00674, EC 4.2.1.20). Catalysed by tryptophan synthase alpha chain: trpA; tryptophan synthase beta chain: trpB.
  L-Phenylalanine => L-Tyrosine. Tetrahydrobiopterin + L-Phenylalanine + Oxygen <=> Dihydrobiopterin + L-Tyrosine + H2O (R01795, EC 1.14.16.1). Catalysed by phenylalanine-4-hydroxylase: phhA (CO731_05212).
  Quinate <=> 3-Dehydroquinate. Quinate + PQQ <=> PQQH2 + 3-Dehydroquinate (R01873, EC 1.1.5.8). Catalysed by quinate dehydrogenase (quinone): quiA.

This pathway is Phenylalanine, tyrosine and tryptophan biosynthesis - Aminobacter sp. MSH1.
KEGG pathway amih00400
Class: Metabolism > Amino acid metabolism

Modules complete in this genome
  Shikimate pathway, phosphoenolpyruvate + erythrose-4P => chorismate (M00022)
  Tryptophan biosynthesis, chorismate => tryptophan (M00023)
